# Amino acid metabolism > biosynthesis > shikimate family > shikimate pathway > chorismate synthase

Organism: Cucumis sativus L.
Source: MapMan bin assignment (PLAZA 5.0)

Genes assigned to this bin (1):
- CsaV3_6G036360

Identifier: 4.1.5.1.6
Parent bin: Amino acid metabolism > biosynthesis > shikimate family > shikimate pathway
